L-arginine biosynthesis in Hyphomonas adhaerens MHS-3

Class: Amino-acid biosynthesis. Proteins placed by automatic annotation (unreviewed entries).

Sub-pathway: N(2)-acetyl-L-ornithine from L-glutamate
Step 1 of 4: amino-acid N-acetyltransferase (EC 2.3.1.1); glutamate N-acetyltransferase (EC 2.3.1.35). Genes: argJ (HAD_06610, A0A069E5F7)
  L-glutamate + acetyl-CoA = N-acetyl-L-glutamate + CoA + H(+) [RHEA:24292]
  N(2)-acetyl-L-ornithine + L-glutamate = N-acetyl-L-glutamate + L-ornithine [RHEA:15349]
Step 2 of 4: acetylglutamate kinase (EC 2.7.2.8). Genes: argB (HAD_05025, A0A069E4L2)
  N-acetyl-L-glutamate + ATP = N-acetyl-L-glutamyl 5-phosphate + ADP [RHEA:14629]
Step 3 of 4: N-acetyl-gamma-glutamyl-phosphate reductase (EC 1.2.1.38). Genes: argC (HAD_16737, A0A069E597)
  N-acetyl-L-glutamate 5-semialdehyde + phosphate + NADP(+) = N-acetyl-L-glutamyl 5-phosphate + NADPH + H(+) [RHEA:21588]
Step 4 of 4: acetylornithine transaminase (EC 2.6.1.11). Genes: argD (HAD_01625, A0A069E318)
  N(2)-acetyl-L-ornithine + 2-oxoglutarate = N-acetyl-L-glutamate 5-semialdehyde + L-glutamate [RHEA:18049]

Sub-pathway: carbamoyl phosphate from bicarbonate
Step 1 of 1: carbamoyl-phosphate synthase (glutamine-hydrolyzing) (EC 6.3.5.5). Genes: carA (HAD_07740, A0A069E6F4)
  hydrogencarbonate + L-glutamine + 2 ATP + H2O = carbamoyl phosphate + L-glutamate + 2 ADP + phosphate + 2 H(+) [RHEA:18633]
  L-glutamine + H2O = L-glutamate + NH4(+) [RHEA:15889]
Step 1 of 1: carbamoyl-phosphate synthase (glutamine-hydrolyzing) (EC 6.3.5.5); carbamoyl-phosphate synthase (ammonia) (EC 6.3.4.16). Genes: carB (HAD_07705, A0A069E660)
  hydrogencarbonate + L-glutamine + 2 ATP + H2O = carbamoyl phosphate + L-glutamate + 2 ADP + phosphate + 2 H(+) [RHEA:18633]
  hydrogencarbonate + NH4(+) + 2 ATP = carbamoyl phosphate + 2 ADP + phosphate + 2 H(+) [RHEA:18029]

Sub-pathway: L-arginine from L-ornithine and carbamoyl phosphate
Step 2 of 3: argininosuccinate synthase (EC 6.3.4.5). Genes: argG (HAD_04920, A0A069E4M5)
  L-citrulline + L-aspartate + ATP = 2-(N(omega)-L-arginino)succinate + AMP + diphosphate + H(+) [RHEA:10932]
Step 3 of 3: argininosuccinate lyase (EC 4.3.2.1). Genes: argH (HAD_05550, A0A069E921)
  2-(N(omega)-L-arginino)succinate = fumarate + L-arginine [RHEA:24020]
